# Thiamine metabolism - Pseudomonas sichuanensis
KEGG pathway psih00730
Organism: Pseudomonas sichuanensis (Prokaryotes > Bacteria > other Gammaproteobacteria > Pseudomonas)
The steps and any description are KEGG's general ones. This genome's genes are matched to them by orthology.
Class: Metabolism > Metabolism of cofactors and vitamins

[Thiamine biosynthesis, prokaryotes, AIR (+ DXP/glycine) => TMP/TPP (module M00895, partly present)]
1. Sulfur-carrier protein => Adenylyl-[sulfur-carrier protein]. Reaction R07459. No gene is listed for this step.
2. Adenylyl-[sulfur-carrier protein] => Thiocarboxy-[sulfur-carrier protein]. [Enzyme]-S-sulfanylcysteine + Adenylyl-[sulfur-carrier protein] + Reduced acceptor <=> AMP + Thiocarboxy-[sulfur-carrier protein] + [Enzyme]-cysteine + Acceptor (R07461, EC 2.8.1.4). Catalysed by tRNA uracil 4-sulfurtransferase: thiI (LOY51_25030).
3. New starting compound: Glycine => Iminoglycine. Glycine + Oxygen <=> Iminoglycine + Hydrogen peroxide (R07463, EC 1.4.3.19). Catalysed by glycine oxidase: thiO (LOY51_04145).
4. 1-Deoxy-D-xylulose 5-phosphate + Iminoglycine + Thiocarboxy-[sulfur-carrier protein] => 2-[(2R,5Z)-2-Carboxy-4-methylthiazol-5(2H)-ylidene]ethyl phosphate. 1-Deoxy-D-xylulose 5-phosphate + Iminoglycine + Thiocarboxy-[sulfur-carrier protein] <=> 2-[(2R,5Z)-2-Carboxy-4-methylthiazol-5(2H)-ylidene]ethyl phosphate + Sulfur-carrier protein + 2 H2O (R10247, EC 2.8.1.10). Catalysed by thiazole synthase: LOY51_25480.
5. 2-[(2R,5Z)-2-Carboxy-4-methylthiazol-5(2H)-ylidene]ethyl phosphate => 2-(2-Carboxy-4-methylthiazol-5-yl)ethyl phosphate. Reaction R09977. No gene is listed for this step.
6. New starting compound: Aminoimidazole ribotide => 4-Amino-2-methyl-5-(phosphooxymethyl)pyrimidine. Aminoimidazole ribotide + S-Adenosyl-L-methionine <=> 4-Amino-2-methyl-5-(phosphooxymethyl)pyrimidine + 5'-Deoxyadenosine + L-Methionine + Formate + CO (R03472, EC 4.1.99.17). Catalysed by phosphomethylpyrimidine synthase: thiC (LOY51_24410).
7. 4-Amino-2-methyl-5-(phosphooxymethyl)pyrimidine => 4-Amino-5-hydroxymethyl-2-methylpyrimidine diphosphate. ATP + 4-Amino-2-methyl-5-(phosphooxymethyl)pyrimidine <=> ADP + 4-Amino-5-hydroxymethyl-2-methylpyrimidine diphosphate (R04509, EC 2.7.4.7). Catalysed by hydroxymethylpyrimidine/phosphomethylpyrimidine kinase: LOY51_03445.
8. 4-Amino-5-hydroxymethyl-2-methylpyrimidine diphosphate + 2-(2-Carboxy-4-methylthiazol-5-yl)ethyl phosphate => Thiamin monophosphate. 4-Amino-5-hydroxymethyl-2-methylpyrimidine diphosphate + 2-(2-Carboxy-4-methylthiazol-5-yl)ethyl phosphate <=> Thiamin monophosphate + Diphosphate + CO2 (R10712, EC 2.5.1.3). Catalysed by thiamine-phosphate pyrophosphorylase: thiE (LOY51_03440).
9. Thiamin monophosphate => Thiamin diphosphate. ATP + Thiamin monophosphate <=> ADP + Thiamin diphosphate (R00617, EC 2.7.4.16). Catalysed by thiamine-monophosphate kinase: thiL (LOY51_03110).

[Thiamine salvage pathway, HMP/HET => TMP (module M00899, partly present)]
1. 5-(2-Hydroxyethyl)-4-methylthiazole => 4-Methyl-5-(2-phosphooxyethyl)thiazole. Reaction R04448. No gene is listed for this step.
2. New starting compound: 4-Amino-5-hydroxymethyl-2-methylpyrimidine => 4-Amino-2-methyl-5-(phosphooxymethyl)pyrimidine. ATP + 4-Amino-5-hydroxymethyl-2-methylpyrimidine <=> ADP + 4-Amino-2-methyl-5-(phosphooxymethyl)pyrimidine (R03471, EC 2.7.1.49). Catalysed by hydroxymethylpyrimidine/phosphomethylpyrimidine kinase: LOY51_03445.
3. 4-Amino-2-methyl-5-(phosphooxymethyl)pyrimidine => 4-Amino-5-hydroxymethyl-2-methylpyrimidine diphosphate. Reaction R04509 (LOY51_03445), as in step 7 of module M00895.
4. 4-Amino-5-hydroxymethyl-2-methylpyrimidine diphosphate + 4-Methyl-5-(2-phosphooxyethyl)thiazole => Thiamin monophosphate. 4-Amino-5-hydroxymethyl-2-methylpyrimidine diphosphate + 4-Methyl-5-(2-phosphooxyethyl)thiazole <=> Diphosphate + Thiamin monophosphate (R03223, EC 2.5.1.3). Catalysed by thiamine-phosphate pyrophosphorylase: thiE.

[Further reactions]
* Thiamin monophosphate => Thiamine. Thiamin monophosphate + H2O <=> Thiamine + Orthophosphate (R02135, EC 3.1.3.100). Catalysed by ribosome biogenesis GTPase / thiamine phosphate phosphatase: rsgA (LOY51_24315).
* Thiamin diphosphate => Thiamin monophosphate. Thiamin diphosphate + H2O <=> Thiamin monophosphate + Orthophosphate (R00615, EC 3.6.1.-). Catalysed by ribosome biogenesis GTPase / thiamine phosphate phosphatase: rsgA.
* Thiamin diphosphate => Thiamin triphosphate. Thiamin diphosphate + ADP <=> Thiamin triphosphate + AMP (R11319, EC 2.7.4.3). Catalysed by adenylate kinase: adk (LOY51_06080).
* D-Glyceraldehyde 3-phosphate + Pyruvate => 1-Deoxy-D-xylulose 5-phosphate. Pyruvate + D-Glyceraldehyde 3-phosphate <=> 1-Deoxy-D-xylulose 5-phosphate + CO2 (R05636, EC 2.2.1.7). Catalysed by 1-deoxy-D-xylulose-5-phosphate synthase: dxs (LOY51_03145).
* [Enzyme]-cysteine + L-Cysteine => [Enzyme]-S-sulfanylcysteine. [Enzyme]-cysteine + L-Cysteine <=> [Enzyme]-S-sulfanylcysteine + L-Alanine (R07460, EC 2.8.1.7). Catalysed by cysteine desulfurase: LOY51_15925, LOY51_22040.
